Organism: Macaca mulatta

Receptors in cell-cell communication lists:
1. ITGA3: listed by ConnectomeDB2025; inferred from the human pair; PMID 16413178, 9624186
2. ITGA6: listed by ConnectomeDB2025; inferred from the human pair; PMID 16413178
3. ITGB1: listed by ConnectomeDB2025; inferred from the human pair; PMID 16413178, 9624186
4. ITGB4: listed by ConnectomeDB2025; inferred from the human pair; PMID 16413178

Ligand: LAMC2